Organism: Durio zibethinus
Source: MapMan bin assignment (PLAZA 5.0)

Genes assigned to this bin (1):
- Duzib052G0722

MapMan bin: Carbohydrate metabolism > sorbitol metabolism > aldose 6-phosphate reductase
Identifier: 3.5.1
Parent bin: Carbohydrate metabolism > sorbitol metabolism
